Pathway: Benzoate degradation - Streptomyces bathyalis
KEGG pathway sbat00362
Organism: Streptomyces bathyalis (Prokaryotes > Bacteria > Actinomycetota > Streptomyces)
Genes are placed on KEGG's reference pathway by orthology. The organism may not use every step.
Class: Metabolism > Xenobiotics biodegradation and metabolism

Reactions
* 2-Oxo-2,3-dihydrofuran-5-acetate => 3-Oxoadipate. 2-Oxo-2,3-dihydrofuran-5-acetate + H2O <=> 3-Oxoadipate (R02991, EC 3.1.1.24). Catalysed by 3-oxoadipate enol-lactonase / 4-carboxymuconolactone decarboxylase: pcaC (G4Z16_04990), G4Z16_24180.
* Cyclohexane-1-carboxylate => trans-4-Hydroxycyclohexanecarboxylate. Cyclohexane-1-carboxylate + 2 Reduced ferredoxin + Oxygen + 2 H+ <=> trans-4-Hydroxycyclohexanecarboxylate + 2 Oxidized ferredoxin + H2O (R13327, EC 1.14.15.40). Catalysed by 3-phenylpropionate/trans-cinnamate dioxygenase ferredoxin reductase component: G4Z16_24270, G4Z16_26115, G4Z16_30430.
* Benzene-1,2,4-triol => 3-Hydroxy-cis,cis-muconate. Benzene-1,2,4-triol + Oxygen <=> 3-Hydroxy-cis,cis-muconate (R04061, EC 1.13.11.37). Catalysed by hydroxyquinol 1,2-dioxygenase: G4Z16_31345.
* 2-Maleylacetate => 3-Oxoadipate. 3-Oxoadipate + NAD+ <=> 2-Maleylacetate + NADH + H+ (R02988, EC 1.3.1.32). Catalysed by maleylacetate reductase: G4Z16_31350.
* 3-Oxoadipyl-CoA => Succinyl-CoA + Acetyl-CoA. Succinyl-CoA + Acetyl-CoA <=> CoA + 3-Oxoadipyl-CoA (R00829, EC 2.3.1.16). Catalysed by acetyl-CoA acyltransferase: G4Z16_05915, G4Z16_25435.
* 2-Maleylacetate => 3-Oxoadipate. 3-Oxoadipate + NADP+ <=> 2-Maleylacetate + NADPH + H+ (R02989, EC 1.3.1.32). Catalysed by maleylacetate reductase: G4Z16_31350.
* 3,4-Dihydroxybenzoate => 3-Carboxy-cis,cis-muconate. 3,4-Dihydroxybenzoate + Oxygen <=> 3-Carboxy-cis,cis-muconate (R01631, EC 1.13.11.3). Catalysed by protocatechuate 3,4-dioxygenase, alpha subunit: pcaG (G4Z16_24190); protocatechuate 3,4-dioxygenase, beta subunit: pcaH (G4Z16_24195).
* 3-Carboxy-cis,cis-muconate => 2-Carboxy-2,5-dihydro-5-oxofuran-2-acetate. 2-Carboxy-2,5-dihydro-5-oxofuran-2-acetate <=> 3-Carboxy-cis,cis-muconate (R03307, EC 5.5.1.2). Catalysed by 3-carboxy-cis,cis-muconate cycloisomerase: G4Z16_24185.
* 2-Carboxy-2,5-dihydro-5-oxofuran-2-acetate <=> 2-Oxo-2,3-dihydrofuran-5-acetate. 2-Carboxy-2,5-dihydro-5-oxofuran-2-acetate <=> 2-Oxo-2,3-dihydrofuran-5-acetate + CO2 (R03470, EC 4.1.1.44). Catalysed by 4-carboxymuconolactone decarboxylase: G4Z16_01605, pcaC (G4Z16_26325); 3-oxoadipate enol-lactonase / 4-carboxymuconolactone decarboxylase: pcaC, G4Z16_24180.
* 3,4-Dihydroxybenzoate => 4-Carboxy-2-hydroxymuconate semialdehyde. 3,4-Dihydroxybenzoate + Oxygen <=> 4-Carboxy-2-hydroxymuconate semialdehyde (R01632, EC 1.13.11.8). Catalysed by protocatechuate 4,5-dioxygenase, beta chain: G4Z16_14875.
* Parapyruvate => Pyruvate. Parapyruvate <=> 2 Pyruvate (R00008, EC 4.1.3.17). Catalysed by 4-hydroxy-4-methyl-2-oxoglutarate aldolase: G4Z16_28070.
* 4-Hydroxybenzoate <=> 3,4-Dihydroxybenzoate. 4-Hydroxybenzoate + Oxygen + NADPH + H+ <=> 3,4-Dihydroxybenzoate + NADP+ + H2O (R01298, EC 1.14.13.2). Catalysed by p-hydroxybenzoate 3-monooxygenase: G4Z16_00490, G4Z16_05360, G4Z16_14555.
* Benzoyl-CoA => 2,3-Epoxy-2,3-dihydrobenzoyl-CoA. Benzoyl-CoA + NADPH + H+ + Oxygen <=> 2,3-Epoxy-2,3-dihydrobenzoyl-CoA + NADP+ + H2O (R09555, EC 1.14.13.208). Catalysed by benzoyl-CoA 2,3-epoxidase subunit B: boxB (G4Z16_02410).
* 2,3-Epoxy-2,3-dihydrobenzoyl-CoA => 3,4-Didehydroadipyl-CoA semialdehyde. 2,3-Epoxy-2,3-dihydrobenzoyl-CoA + 2 H2O <=> 3,4-Didehydroadipyl-CoA semialdehyde + Formate (R09556, EC 4.1.2.44). Catalysed by benzoyl-CoA-dihydrodiol lyase: G4Z16_02400.
* 3-Hydroxypimeloyl-CoA => 3-Oxopimeloyl-CoA. 3-Hydroxypimeloyl-CoA + NAD+ <=> 3-Oxopimeloyl-CoA + NADH + H+ (R05305, EC 1.1.1.35). Catalysed by 3-hydroxyacyl-CoA dehydrogenase / enoyl-CoA hydratase / 3-hydroxybutyryl-CoA epimerase: G4Z16_03660.
* 3-Oxopimeloyl-CoA => Glutaryl-CoA. 3-Oxopimeloyl-CoA + CoA <=> Glutaryl-CoA + Acetyl-CoA (R05586, EC 2.3.1.16). Catalysed by acetyl-CoA acyltransferase: G4Z16_05915, G4Z16_25435.
* Glutaryl-CoA => Crotonoyl-CoA. Glutaryl-CoA + Electron-transferring flavoprotein <=> Crotonoyl-CoA + Reduced electron-transferring flavoprotein + CO2 (R02488, EC 1.3.8.6). Catalysed by glutaryl-CoA dehydrogenase: G4Z16_25575.
* Crotonoyl-CoA => (S)-3-Hydroxybutanoyl-CoA. (S)-3-Hydroxybutanoyl-CoA <=> Crotonoyl-CoA + H2O (R03026, EC 4.2.1.17). Catalysed by enoyl-CoA hydratase: G4Z16_08700; 3-hydroxyacyl-CoA dehydrogenase / enoyl-CoA hydratase / 3-hydroxybutyryl-CoA epimerase: G4Z16_03660.
* (S)-3-Hydroxybutanoyl-CoA => Acetoacetyl-CoA. (S)-3-Hydroxybutanoyl-CoA + NADP+ <=> Acetoacetyl-CoA + NADPH + H+ (R01976, EC 1.1.1.157). Catalysed by 3-hydroxybutyryl-CoA dehydrogenase: G4Z16_03180, G4Z16_04690, G4Z16_05995, G4Z16_09045, G4Z16_28940.
* Acetoacetyl-CoA => Acetyl-CoA. 2 Acetyl-CoA <=> CoA + Acetoacetyl-CoA (R00238, EC 2.3.1.16, 2.3.1.9). Catalysed by acetyl-CoA C-acetyltransferase: G4Z16_03200, G4Z16_03665, G4Z16_08945, G4Z16_12700, G4Z16_21225; acetyl-CoA acyltransferase: G4Z16_05915, G4Z16_25435.
* 4-Methoxybenzoate => 4-Hydroxybenzoate. 4-Methoxybenzoate + Reduced acceptor + Oxygen <=> 4-Hydroxybenzoate + Formaldehyde + Acceptor + H2O (R01306, EC 1.14.99.15). Catalysed by 4-methoxybenzoate monooxygenase (O-demethylating): G4Z16_06250.
* 3-Hydroxybenzoate => 2,5-Dihydroxybenzoate. 3-Hydroxybenzoate + Oxygen + NADH + H+ <=> 2,5-Dihydroxybenzoate + NAD+ + H2O (R02589, EC 1.14.13.24). Catalysed by 3-hydroxybenzoate 6-monooxygenase: G4Z16_01205.
* 2-Pyrone-4,6-dicarboxylate => (1E)-4-Oxobut-1-ene-1,2,4-tricarboxylate. 2-Pyrone-4,6-dicarboxylate + H2O <=> (1E)-4-Oxobut-1-ene-1,2,4-tricarboxylate (R04277, EC 3.1.1.57). Catalysed by 2-pyrone-4,6-dicarboxylate lactonase: G4Z16_15895.
* (1E)-4-Oxobut-1-ene-1,2,4-tricarboxylate => 4-Carboxy-4-hydroxy-2-oxoadipate. 4-Carboxy-4-hydroxy-2-oxoadipate <=> (1E)-4-Oxobut-1-ene-1,2,4-tricarboxylate + H2O (R04478, EC 4.2.1.83). Catalysed by 4-oxalomesaconate hydratase: G4Z16_28065.
* 4-Carboxy-4-hydroxy-2-oxoadipate <=> Oxaloacetate + Pyruvate (R00350, EC 4.1.3.17). Catalysed by 4-hydroxy-4-methyl-2-oxoglutarate aldolase: G4Z16_28070.
